Organism: Hordeum vulgare
Source: MapMan bin assignment (PLAZA 5.0)

Genes assigned to this bin (1):
- Horvu_MOREX_2H01G162100

MapMan bin: Protein biosynthesis > ribosome biogenesis > rRNA biosynthesis > RNA helicase (ROK1)
Identifier: 17.1.1.6
Parent bin: Protein biosynthesis > ribosome biogenesis > rRNA biosynthesis
